Urea degradation in Natronococcus jeotgali DSM 18795

Class: Nitrogen metabolism. Proteins placed by automatic annotation (unreviewed entries).

Sub-pathway: CO(2) and NH(3) from urea (urease route)
Step 1 of 1: urease (EC 3.5.1.5). Genes: ureA (C492_17979, L9WUM8), ureC (C492_17974, L9WVB4), ureB (C492_17964, L9WVD5)
  urea + 2 H2O + H(+) = hydrogencarbonate + 2 NH4(+) [RHEA:20557]
